Organism: Martinezella leucaenae. Proteins placed by automatic annotation (unreviewed entries).

Sub-pathway: thiamine phosphate from 4-amino-2-methyl-5-diphosphomethylpyrimidine and 4-methyl-5-(2-phosphoethyl)-thiazole
Step 1 of 1: thiamine phosphate synthase (EC 2.5.1.3). Genes: GGE60_005237 (A0A7W7EN08)
  4-methyl-5-(2-phosphooxyethyl)-thiazole + 4-amino-2-methyl-5-(diphosphooxymethyl)pyrimidine + H(+) = thiamine phosphate + diphosphate [RHEA:22328]
  2-[(2R,5Z)-2-carboxy-4-methylthiazol-5(2H)-ylidene]ethyl phosphate + 4-amino-2-methyl-5-(diphosphooxymethyl)pyrimidine + 2 H(+) = thiamine phosphate + CO2 + diphosphate [RHEA:47844]
  2-(2-carboxy-4-methylthiazol-5-yl)ethyl phosphate + 4-amino-2-methyl-5-(diphosphooxymethyl)pyrimidine + 2 H(+) = thiamine phosphate + CO2 + diphosphate [RHEA:47848]

Not placed at a step:
Member: D-amino-acid oxidase (EC 1.4.3.3). Genes: GGE60_005234 (A0A7W6ZYJ8)
  a D-alpha-amino acid + O2 + H2O = a 2-oxocarboxylate + H2O2 + NH4(+) [RHEA:21816]
Member: phosphomethylpyrimidine synthase (EC 4.1.99.17). Genes: thiC (GGE60_005233, A0A7W6ZZL4)
  5-amino-1-(5-phospho-beta-D-ribosyl)imidazole + S-adenosyl-L-methionine = 4-amino-2-methyl-5-(phosphooxymethyl)pyrimidine + CO + 5'-deoxyadenosine + formate + L-methionine + 3 H(+) [RHEA:24840]
Member: thiazole synthase (EC 2.8.1.10). Genes: thiG (GGE60_005236, A0A7W6ZZL5)
  [ThiS sulfur-carrier protein]-C-terminal-Gly-aminoethanethioate + 2-iminoacetate + 1-deoxy-D-xylulose 5-phosphate = [ThiS sulfur-carrier protein]-C-terminal Gly-Gly + 2-[(2R,5Z)-2-carboxy-4-methylthiazol-5(2H)-ylidene]ethyl phosphate + 2 H2O + H(+) [RHEA:26297]
Other members. Genes: GGE60_001366 (A0A7W6ZS76)

Pathway: thiamine diphosphate biosynthesis (cofactor biosynthesis) in Martinezella leucaenae.
